RNA biosynthesis > RNA polymerase II-dependent transcription > transcription co-activation > SAGA complex > HAT histone acetyltransferase module
Quercus lobata, MapMan bin assignment (PLAZA 5.0)

Identifier: 15.3.4.3.1
Parent bin: RNA biosynthesis > RNA polymerase II-dependent transcription > transcription co-activation > SAGA complex
Child terms with annotated genes: RNA biosynthesis > RNA polymerase II-dependent transcription > transcription co-activation > SAGA complex > HAT histone acetyltransferase module > component GCN5/ADA4 (1); RNA biosynthesis > RNA polymerase II-dependent transcription > transcription co-activation > SAGA complex > HAT histone acetyltransferase module > component ADA2 (3); RNA biosynthesis > RNA polymerase II-dependent transcription > transcription co-activation > SAGA complex > HAT histone acetyltransferase module > component ADA3 (3); RNA biosynthesis > RNA polymerase II-dependent transcription > transcription co-activation > SAGA complex > HAT histone acetyltransferase module > component SGF29 (3)

RNA biosynthesis > RNA polymerase II-dependent transcription > transcription co-activation > SAGA complex > HAT histone acetyltransferase module > component GCN5/ADA4 (1):
HAG1

RNA biosynthesis > RNA polymerase II-dependent transcription > transcription co-activation > SAGA complex > HAT histone acetyltransferase module > component ADA2 (3):
ADA2B, LOC115991739, LOC115993096

RNA biosynthesis > RNA polymerase II-dependent transcription > transcription co-activation > SAGA complex > HAT histone acetyltransferase module > component ADA3 (3):
LOC115976079, LOC115987870, LOC115979431

RNA biosynthesis > RNA polymerase II-dependent transcription > transcription co-activation > SAGA complex > HAT histone acetyltransferase module > component SGF29 (3):
- QL02p073949
- QL05p033603
- QL05p032480
